L-phenylalanine degradation in Streptomyces alboflavus

Class: Amino-acid degradation. Proteins placed by automatic annotation (unreviewed entries).

Sub-pathway: acetoacetate and fumarate from L-phenylalanine
Step 4 of 6: homogentisate 1,2-dioxygenase (EC 1.13.11.5). Genes: hmgA (SMD44_01794, A0A1Z1W7K9)
  homogentisate + O2 = 4-maleylacetoacetate + H(+) [RHEA:15449]

Not placed at a step:
Other members. Genes: SMD44_05144 (A0A1Z1WH20)
